A KEGG organism pathway
Organism: Saccharolobus solfataricus P2 (Prokaryotes > Archaea > Thermoproteota > Saccharolobus)
The steps and any description are KEGG's general ones. This genome's genes are matched to them by orthology.

Genes:
- SSO0271: AAA family ATPase [K03420]
- SSO0738: Proteasome subunit [K03432; EC 3.4.25.1]
- SSO0278: Proteasome subunit [K03433; EC 3.4.25.1]
- SSO0766: Proteasome subunit [K03433; EC 3.4.25.1]

Name of this pathway: Proteasome - Saccharolobus solfataricus P2
KEGG pathway sso03050
Class: Genetic Information Processing > Folding, sorting and degradation

The proteasome is a protein-destroying apparatus involved in many essential cellular functions, such as regulation of cell cycle, cell differentiation, signal transduction pathways, antigen processing for appropriate immune responses, stress signaling, inflammatory responses, and apoptosis. It is capable of degrading a variety of cellular proteins in a rapid and timely fashion and most substrate proteins are modified by ubiquitin before their degradation by the proteasome. The proteasome is a large protein complex consisting of a proteolytic core called the 20S particle and ancillary factors that regulate its activity in various ways. The most common form is the 26S proteasome containing one 20S core particle and two 19S regulatory particles that enable the proteasome to degrade ubiquitinated proteins by an ATP-dependent mechanism. Another form is the immunoproteasome containing two 11S regulatory particles, PA28 alpha and PA28 beta, which are induced by interferon gamma under the conditions of intensified immune response. Other regulatory particles include PA28 gamma and PA200. Although PA28 gamma also belongs to a family of activators of the 20S proteasome, it is localized within the nucleus and forms a homoheptamer. PA28 gamma has been implicated in the regulation of cell cycle progression and apoptosis. PA200 has been identified as a large nuclear protein that stimulates proteasomal hydrolysis of peptides.
